Organism: Tarenaya hassleriana
Source: MapMan bin assignment (PLAZA 5.0)

Genes assigned to this bin (3):
- THA.LOC104807997
- THA.LOC104826717
- THA.LOC104821285

MapMan bin: Photosynthesis > photophosphorylation > photosystem II > PS-II complex > oxygen-evolving center (OEC) extrinsic components > component OEC33/PsbO
Identifier: 1.1.1.2.2.1
Parent bin: Photosynthesis > photophosphorylation > photosystem II > PS-II complex > oxygen-evolving center (OEC) extrinsic components
